Urea cycle in Mesorhizobium atlanticum

Class: Nitrogen metabolism. Proteins placed by automatic annotation (unreviewed entries).

Sub-pathway: L-ornithine and urea from L-arginine
Step 1 of 1: arginase (EC 3.5.3.1). Genes: rocF (DPM35_18860, A0A330GNH8)
  L-arginine + H2O = urea + L-ornithine [RHEA:20569]
